Organism: Rattus norvegicus (translated from human by orthology)

Regulation collected from pathway and interaction resources:
1. A0A0G2JSI8 regulates transcription of [this gene product] [HTRIdb; PMID 20610535]
2. A6HC66 regulates transcription of [this gene product] [HTRIdb; PMID 19828020]
3. Srsf2 (Serine/arginine-rich splicing factor 2) induces transcription of [this gene product] [IntAct; PMID 23663783]
4. Binding partners, no direction known: A6J690 [HPRD, SPIKE; PMID 16713569]; Srpk2 [HINT, InnateDB, IntAct; PMID 23602568, 33961781]

Target: Rsrc2
Identifier: Q5PQR4
Protein name: Arginine/serine-rich coiled-coil protein 2